Arginine and proline metabolism in Chryseobacterium gallinarum
Subsystem of KBase model GCF_001021975.1, a genome-scale metabolic model of Chryseobacterium gallinarum. It holds 14 reactions and 13 genes.
The model file names no subsystems; reactions are grouped by the subsystem or pathway that their identifiers have in BiGG, VMH, KEGG or MetaCyc, so a group may be only a fragment of its pathway.

- 2-Oxoglutarate + N-Acetylornithine <=> L-Glutamate + 2-Acetamido-5-oxopentanoate in the cytosol. N2-Acetyl-L-ornithine:2-oxoglutarate aminotransferase (EC 2.6.1.11), encoded by OK18_RS15680. KEGG R02283.
- 2-Oxoglutarate + Ornithine <=> L-Glutamate + L-Glutamate5-semialdehyde in the cytosol. L-Ornithine:2-oxo-acid aminotransferase (EC 2.6.1.13), encoded by OK18_RS05560. KEGG R00667.
- L-Glutamate5-semialdehyde <=> H2O + H+ + 1-Pyrroline-5-carboxylate in the cytosol. L-glutamate 5-semialdehyde dehydratase (spontaneous), no gene assigned. KEGG R03314.
- NADP + L-Proline <=> NADPH + 2 H+ + 1-Pyrroline-5-carboxylate in the cytosol. L-Proline:NADP+ 5-oxidoreductase (EC 1.5.1.2), encoded by OK18_RS03320. KEGG R01251.
- NAD + L-Proline <=> NADH + 2 H+ + 1-Pyrroline-5-carboxylate in the cytosol. L-Proline:NAD+ 5-oxidoreductase (EC 1.5.1.2), encoded by OK18_RS03320. KEGG R01248.
- H2O + NAD + L-Glutamate5-semialdehyde => NADH + L-Glutamate + 2 H+ in the cytosol. L-Glutamate 5-semialdehyde:NAD+ oxidoreductase (EC 1.2.1.88, 1.5.1.12), encoded by OK18_RS01030. KEGG R00245.
- L-Arginine + H+ => CO2 + Agmatine in the cytosol. L-arginine carboxy-lyase (agmatine-forming) (EC 4.1.1.19), encoded by OK18_RS02405. KEGG R00566.
- H2O + Agmatine => Urea + Putrescine in the cytosol. Agmatine amidinohydrolase (EC 3.5.3.11), encoded by OK18_RS02390. KEGG R01157.
- ATP + N-Acetyl-L-glutamate <=> ADP + n-acetylglutamyl-phosphate in the cytosol. ATP:N-acetyl-L-glutamate 5-phosphotransferase (EC 2.7.2.8), encoded by OK18_RS15690. KEGG R02649.
- NADPH + H+ + n-acetylglutamyl-phosphate => NADP + Phosphate + 2-Acetamido-5-oxopentanoate in the cytosol. N-acetyl-L-glutamate-5-semialdehyde:NADP+ 5-oxidoreductase (phosphrylating) (EC 1.2.1.38), encoded by OK18_RS15675. KEGG R03443.
- H2O + N-Acetylornithine <=> Acetate + Ornithine in the cytosol. N2-Acetyl-L-ornithine amidohydrolase (EC 3.5.1.14, 3.5.1.16), encoded by OK18_RS15695. KEGG R00669.
- Ornithine + Carbamoylphosphate => Phosphate + H+ + Citrulline in the cytosol. Carbamoyl-phosphate:L-ornithine carbamoyltransferase (EC 2.1.3.3), encoded by OK18_RS15685. KEGG R01398.
- H2O + NADP + 4-Aminobutanal => NADPH + 2 H+ + GABA in the cytosol. 4-Aminobutyraldehyde:NAD+ oxidoreductase (EC 1.2.1.3), encoded by OK18_RS17375 and OK18_RS18735 and OK18_RS20415. KEGG R01986.
- H2O + NAD + 4-Aminobutanal => NADH + 2 H+ + GABA in the cytosol. 4-aminobutanal:NAD+ 1-oxidoreductase (EC 1.2.1.-, 1.2.1.19, 1.2.1.3), encoded by OK18_RS17375 and OK18_RS18735 and OK18_RS20415. KEGG R02549.